MapMan bin: Cell wall organisation > hemicellulose > xylan > biosynthesis > xylosyltransferase activities
Species: Solanum tuberosum
Database: MapMan bin assignment (PLAZA 5.0)
Identifier: 21.2.2.1.3
Parent bin: Cell wall organisation > hemicellulose > xylan > biosynthesis
Child terms with annotated genes: Cell wall organisation > hemicellulose > xylan > biosynthesis > xylosyltransferase activities > xylosyltransferase (IRX9) (3); Cell wall organisation > hemicellulose > xylan > biosynthesis > xylosyltransferase activities > xylosyltransferase (IRX10) (2); Cell wall organisation > hemicellulose > xylan > biosynthesis > xylosyltransferase activities > xylosyltransferase (IRX14) (1)

Cell wall organisation > hemicellulose > xylan > biosynthesis > xylosyltransferase activities > xylosyltransferase (IRX9) (3):
LOC102595195, LOC102584882, LOC102586011

Cell wall organisation > hemicellulose > xylan > biosynthesis > xylosyltransferase activities > xylosyltransferase (IRX10) (2):
- LOC102589001 (probable beta-1,4-xylosyltransferase IRX10L)
- LOC102591657 (probable beta-1,4-xylosyltransferase IRX10L)

Cell wall organisation > hemicellulose > xylan > biosynthesis > xylosyltransferase activities > xylosyltransferase (IRX14) (1):
LOC102581104
